L-proline biosynthesis in Pachyramphus minor

Class: Amino-acid biosynthesis. Proteins placed by automatic annotation (unreviewed entries).

Sub-pathway: L-glutamate 5-semialdehyde from L-glutamate
Step 2 of 2: glutamate-5-semialdehyde dehydrogenase (EC 1.2.1.41); glutamate 5-kinase (EC 2.7.2.11). Genes: Aldh18a1 (PACMIN_R09569, A0A7K5DRI2)
  L-glutamate 5-semialdehyde + phosphate + NADP(+) = L-glutamyl 5-phosphate + NADPH + H(+) [RHEA:19541]
  L-glutamate + ATP = L-glutamyl 5-phosphate + ADP [RHEA:14877]

Sub-pathway: L-glutamate 5-semialdehyde from L-ornithine
Step 1 of 1: ornithine aminotransferase (EC 2.6.1.13). Genes: Oat (PACMIN_R09354, A0A7K5CVR5)
  a 2-oxocarboxylate + L-ornithine = L-glutamate 5-semialdehyde + an L-alpha-amino acid [RHEA:13877]
  L-ornithine + 2-oxoglutarate = L-glutamate 5-semialdehyde + L-glutamate [RHEA:25160]

Sub-pathway: L-proline from L-glutamate 5-semialdehyde
Step 1 of 1: pyrroline-5-carboxylate reductase (EC 1.5.1.2). Genes: Pycr2 (PACMIN_R12194, A0A7K5D808)
  L-proline + NAD(+) = (S)-1-pyrroline-5-carboxylate + NADH + 2 H(+) [RHEA:14105]
  L-proline + NADP(+) = (S)-1-pyrroline-5-carboxylate + NADPH + 2 H(+) [RHEA:14109]
Step 1 of 1: pyrroline-5-carboxylate reductase (EC 1.5.1.2). Genes: Pycr3 (PACMIN_R14646, A0A7K5CTY1)
  L-proline + NADP(+) = (S)-1-pyrroline-5-carboxylate + NADPH + 2 H(+) [RHEA:14109]
  L-proline + NAD(+) = (S)-1-pyrroline-5-carboxylate + NADH + 2 H(+) [RHEA:14105]
